Gluconeogenesis in Thermocoleostomius sinensis A174

Genome GCF_026802175.1 (Cyanobacteriota); 3 of 6 orthologous groups present.

- PpsA, Phosphoenolpyruvate synthase/pyruvate phosphate dikinase (COG0574; EC 2.7.9.1;EC 2.7.9.2): OXH18_RS00870 (WP_268610521.1, 842 aa), OXH18_RS10100 (WP_268612591.1, 995 aa), OXH18_RS12295 (WP_268613071.1, 838 aa)
- Fbp, Fructose-1,6-bisphosphatase (COG0158; EC 3.1.3.11): OXH18_RS01530 (WP_268610667.1, 355 aa)
- SuhB, Archaeal fructose-1,6-bisphosphatase (COG0483; EC 3.1.3.11): OXH18_RS02005 (WP_268610748.1, 271 aa), OXH18_RS17165 (WP_268608338.1, 293 aa), OXH18_RS21010 (WP_268609418.1, 631 aa), OXH18_RS21205 (WP_268609457.1, 273 aa)
Not found in this genome: PckA (COG1866), PckG (COG1274), FbpC (COG3855)
